CTP biosynthesis via de novo pathway in Thermoflavifilum thermophilum

Class: Pyrimidine metabolism. Proteins placed by automatic annotation (unreviewed entries).

Sub-pathway: UDP from UMP (UMPK route)
Step 1 of 1: UMP kinase (EC 2.7.4.22). Genes: pyrH (SAMN05660895_0985, A0A1I7N906)
  UMP + ATP = UDP + ADP [RHEA:24400]

Sub-pathway: CTP from UDP
Step 2 of 2: CTP synthase (glutamine hydrolyzing) (EC 6.3.4.2). Genes: pyrG (SAMN05660895_1925, A0A1I7NHP2)
  UTP + L-glutamine + ATP + H2O = CTP + L-glutamate + ADP + phosphate + 2 H(+) [RHEA:26426]
  UTP + NH4(+) + ATP = CTP + ADP + phosphate + 2 H(+) [RHEA:16597]
  L-glutamine + H2O = L-glutamate + NH4(+) [RHEA:15889]
